Pentose and glucuronate interconversions - Thiosulfativibrio zosterae
KEGG pathway tzo00040
Organism: Thiosulfativibrio zosterae (Prokaryotes > Bacteria > other Gammaproteobacteria > Thiosulfativibrio)
Derived from the reference map by orthology, which does not show that the pathway is active here.
Class: Metabolism > Carbohydrate metabolism

Reactions
  UDP-glucose <=> UDP-glucuronate. UDP-glucose + H2O + 2 NAD+ <=> UDP-glucuronate + 2 NADH + 2 H+ (R00286, EC 1.1.1.22). Catalysed by UDPglucose 6-dehydrogenase: THMIRHAT_07040.
  D-Glucose 1-phosphate => UDP-glucose. UTP + D-Glucose 1-phosphate <=> Diphosphate + UDP-glucose (R00289, EC 2.7.7.9). Catalysed by UTP--glucose-1-phosphate uridylyltransferase: galU (THMIRHAT_07020).
  D-Ribulose 5-phosphate <=> D-Xylulose 5-phosphate (R01529, EC 5.1.3.1). Catalysed by ribulose-phosphate 3-epimerase: THMIRHAT_04270.
  D-Ribulose <=> D-Ribulose 5-phosphate. ATP + D-Ribulose <=> ADP + D-Ribulose 5-phosphate (R01526, EC 2.7.1.47). Catalysed by D-ribulokinase: THMIRHAT_14380.
